# Peroxisome - Hyla sarda (Sardinian treefrog)
KEGG pathway hsq04146
Organism: Hyla sarda (Sardinian treefrog) (Eukaryotes > Animals > Amphibians > Anura)
The steps and any description are KEGG's general ones. This genome's genes are matched to them by orthology.
Only part of this genome's gene assignments is listed here.
Class: Cellular Processes > Transport and catabolism

[Interactions and regulation (reference wiring, genes placed by orthology)]
PEX7 is linked to PEX5/PEX5L (relation type not given).

[Genes]
IDH1 (130284400): isocitrate dehydrogenase [K00031; EC 1.1.1.42]
IDH2 (130368402): isocitrate dehydrogenase [K00031; EC 1.1.1.42]
XDH (130363134): xanthine dehydrogenase/oxidase [K00106; EC 1.17.1.4, 1.17.3.2]
ACOX1 (130297631): acyl-CoA oxidase [K00232; EC 1.3.3.6]
ACOX3 (130353104): acyl-CoA oxidase [K00232; EC 1.3.3.6]
DAO (130280693): D-amino-acid oxidase [K00273; EC 1.4.3.3]
PHYH (130368915): phytanoyl-CoA hydroxylase [K00477; EC 1.14.11.18]
130290424: carnitine O-acetyltransferase [K00624; EC 2.3.1.7]
CRAT (130290732): carnitine O-acetyltransferase [K00624; EC 2.3.1.7]
AGPS (130284389): alkyldihydroxyacetonephosphate synthase [K00803; EC 2.5.1.26]
AGXT (130361550): alanine-glyoxylate transaminase / serine-glyoxylate transaminase / serine-pyruvate transaminase [K00830; EC 2.6.1.44, 2.6.1.45, 2.6.1.51]
HMGCL (130368772): hydroxymethylglutaryl-CoA lyase [K01640; EC 4.1.3.4]
ACSL5 (130282292): long-chain-fatty-acid---CoA ligase [K01897; EC 6.2.1.3]
ACSL4 (130291795): long-chain-fatty-acid---CoA ligase [K01897; EC 6.2.1.3]
ACSL1 (130357365): long-chain-fatty-acid---CoA ligase [K01897; EC 6.2.1.3]
ACSL3 (130361661): long-chain-fatty-acid---CoA ligase [K01897; EC 6.2.1.3]
ACSL6 (130369620): long-chain-fatty-acid---CoA ligase [K01897; EC 6.2.1.3]
NUDT12 (130289388): NAD+ diphosphatase [K03426; EC 3.6.1.22]
130277243: catalase [K03781; EC 1.11.1.6]
SOD2 (130362542): superoxide dismutase, Fe-Mn family [K04564; EC 1.15.1.1]
ABCD1 (130291317): ATP-binding cassette, subfamily D (ALD), member 1 [K05675; EC 7.6.2.4]
ABCD2 (130369016): ATP-binding cassette, subfamily D (ALD), member 2 [K05676; EC 7.6.2.4]
ABCD3 (130275299): ATP-binding cassette, subfamily D (ALD), member 3 [K05677; EC 7.6.2.4]
PEX2 (130274180): peroxin-2 [K06664; EC 2.3.2.27, 2.3.2.36]
ACAA1 (130273237): acetyl-CoA acyltransferase 1 [K07513; EC 2.3.1.16]
EHHADH (130284505): enoyl-CoA hydratase / 3-hydroxyacyl-CoA dehydrogenase / 3,2-trans-enoyl-CoA isomerase [K07514; EC 4.2.1.17, 1.1.1.35, 5.3.3.8]
PECR (130285521): peroxisomal trans-2-enoyl-CoA reductase [K07753; EC 1.3.1.38]
SCP2 (130283053): sterol carrier protein 2 [K08764; EC 2.3.1.176]
HACL1 (130273324): 2-hydroxyacyl-CoA lyase [K12261; EC 4.1.2.63]
HSD17B4 (130287709): (3R)-3-hydroxyacyl-CoA dehydrogenase / 3a,7a,12a-trihydroxy-5b-cholest-24-enoyl-CoA hydratase / enoyl-CoA hydratase 2 [K12405; EC 1.1.1.-, 4.2.1.107, 4.2.1.119]
PRDX1 (130283494): peroxiredoxin 1 [K13279; EC 1.11.1.24]
PEX3 (130362368): peroxin-3 [K13336]
PEX19 (130294861): peroxin-19 [K13337]
PEX7 (130362337): peroxin-7 [K13341]
PEX5 (130283417): peroxin-5 [K13342]
PEX5L (130361786): peroxin-5 [K13342]
MPV17 (130324277): protein Mpv17 [K13348]
PXMP4 (130296440): peroxisomal membrane protein 4 [K13350]
SLC25A17 (130275582): solute carrier family 25 (peroxisomal adenine nucleotide transporter), member 17 [K13354]
FAR1 (130276752): alcohol-forming fatty acyl-CoA reductase [K13356; EC 1.2.1.84]
